Uracil Degradation III (PW685978)

Organism: Tatumella ptyseos ATCC 33301
Category: Metabolic
Propagated by homology from PW002026

Summary
Uracil is a pyrimidine nucleobase found in RNA, and can be used as a source of nitrogen for E. coli. There are at least three pathways through which uracil is degraded. This one begins with uracil, which originates from purine degradation. The putative monooxygenase enzyme rutA catalyzes the breakdown of uracil into peroxyaminoacrylate, using FMNH2 as a cofactor. Peroxyaminoacrylate is then broken down into both carbamic acid and 3-aminoacrylate following the addition of a water molecule by the putative isochorismatase family protein rutB. Carbamic acid can then spontaneously, with the addition of a hydrogen ion, split into an ammonium ion and a molecule of carbon dioxide. 3-aminoacrylate, on the other hand, is catalyzed by the UPF0076 protein rutC to form 2-aminoacrylic acid. This compound enters into a reaction catalyzed by protein rutD, which adds a water molecule and hydrogen ion and forms malonic semialdehyde with ammonium being a byproduct. Finally, the putative NADH dehydrogenase/NAD(P)H nitroreductase rutE complex converts malonic semialdehyde into hydroxypropionic acid, which is then used to form other necessary chemicals. The ammonium ions produced will be the important source of nitrogen for the bacteria.

Proteins
Pimeloyl-[acyl-carrier protein] methyl ester esterase; Reductase

Genes in the diagram
bioH, ydfG, rutE, GTPT_0188, GTPT_0087, GTPT_1980

Compounds and other labels in the diagram
2-Aminoacrylic acid; 3-Aminoacrylate; Ammonium; an unknown oxidized electron acceptor; an unknown reduced electron acceptor; Carbamic acid; Carbon dioxide; Flavin Mononucleotide; FMNH2; Hydrogen Ion; Hydroxypropionic acid; Malonic semialdehyde; N-Carbamoylsarcosine; NADP; NADPH; Oxygen; Peroxyaminoacrylate; Uracil; Water